# Styrene degradation - Glutamicibacter arilaitensis
KEGG pathway aai00643
Organism: Glutamicibacter arilaitensis (Prokaryotes > Bacteria > Actinomycetota > Glutamicibacter)
Projected from a reference pathway through KEGG orthologs, so not all of it need apply to this organism.
Class: Metabolism > Xenobiotics biodegradation and metabolism

Reactions:
* Acrylamide => Acrylic acid. Acrylic acid + Ammonia <=> Acrylamide + H2O (R05551, EC 3.5.1.4). Catalysed by amidase: AARI_00670.
* 3-Vinylcatechol => 2-Hydroxy-6-oxoocta-2,4,7-trienoate. 3-Vinylcatechol + Oxygen <=> 2-Hydroxy-6-oxoocta-2,4,7-trienoate (R05404, EC 1.13.11.2). Catalysed by catechol 2,3-dioxygenase: AARI_14960.
* 2-Phenylacetamide => Phenylacetic acid. 2-Phenylacetamide + H2O <=> Phenylacetic acid + Ammonia (R02540, EC 3.5.1.4). Catalysed by amidase: AARI_00670.
